# RNA polymerase - Paulownia witches'-broom phytoplasma
KEGG pathway pwp03020
Organism: Paulownia witches'-broom phytoplasma (Prokaryotes > Bacteria > Mycoplasmatota > Phytoplasma)
Derived from the reference map by orthology, which does not show that the pathway is active here.
Class: Genetic Information Processing > Transcription

Genes
HGD80_00325: DNA-directed RNA polymerase subunit beta [K03043; EC 2.7.7.6]
rpoC (HGD80_00330): DNA-directed RNA polymerase subunit beta' [K03046; EC 2.7.7.6]
HGD80_00090: DNA-directed RNA polymerase subunit alpha [K03040; EC 2.7.7.6]
HGD80_03660: DNA-directed RNA polymerase subunit omega [K03060; EC 2.7.7.6]
